Protein modification > protein folding > peptidyl-prolyl isomerase (Parvulin)
Erigeron canadensis, MapMan bin assignment (PLAZA 5.0)

Identifier: 18.13.4
Parent bin: Protein modification > protein folding

Genes assigned to this bin (3):
- ECA238G1572
- ECA246G0760
- ECA247G3019
